# Photosynthesis > calvin cycle > ribulose-1,5-bisphosphat carboxylase/oxygenase (RuBisCo) activity > RuBisCo assembly > CPN20 auxiliary co-chaperone

Organism: Ostreococcus lucimarinus
Source: MapMan bin assignment (Mercator4 X4, Ensembl Plants 39)

Genes assigned to this bin (1):
- CPN20 (co-chaperonin 20, chloroplastic)

Identifier: 1.2.1.2.2
Parent bin: Photosynthesis > calvin cycle > ribulose-1,5-bisphosphat carboxylase/oxygenase (RuBisCo) activity > RuBisCo assembly
